(R)-pantothenate biosynthesis in Larkinella arboricola

Class: Cofactor biosynthesis. Proteins placed by automatic annotation (unreviewed entries).

Sub-pathway: (R)-pantoate from 3-methyl-2-oxobutanoate
Step 1 of 2: 3-methyl-2-oxobutanoate hydroxymethyltransferase (EC 2.1.2.11). Genes: panB (LX87_03095, A0A327WZN2)
  (6R)-5,10-methylene-5,6,7,8-tetrahydrofolate + 3-methyl-2-oxobutanoate + H2O = 2-dehydropantoate + (6S)-5,6,7,8-tetrahydrofolate [RHEA:11824]
Step 2 of 2: 2-dehydropantoate 2-reductase (EC 1.1.1.169). Genes: LX87_00199 (A0A327X5A6)
  (R)-pantoate + NADP(+) = 2-dehydropantoate + NADPH + H(+) [RHEA:16233]

Sub-pathway: beta-alanine from L-aspartate
Step 1 of 1: aspartate 1-decarboxylase (EC 4.1.1.11). Genes: panD (LX87_00642, A0A327XA76)
  L-aspartate + H(+) = beta-alanine + CO2 [RHEA:19497]

Sub-pathway: (R)-pantothenate from (R)-pantoate and beta-alanine
Step 1 of 1: pantoate--beta-alanine ligase (AMP-forming) (EC 6.3.2.1). Genes: panC (LX87_00643, A0A327X9I9)
  (R)-pantoate + beta-alanine + ATP = (R)-pantothenate + AMP + diphosphate + H(+) [RHEA:10912]
